Isoleucine, leucine, valine biosynthesis in Tissierella Yu-01

Genome GCF_029537395.1 (Tissierellia); 5 of 11 orthologous groups present.

- IlvA, Threonine deaminase (COG1171; EC 4.3.1.19): P3962_RS08500 (WP_277718942.1, 408 aa), P3962_RS08660 (WP_277718987.1, 408 aa)
- IlvD, Dihydroxyacid dehydratase (COG0129; EC 4.2.1.9): P3962_RS13145 (WP_277719910.1, 551 aa)
- LeuA, Isopropylmalate synthase (COG0119; EC 2.3.3.13): P3962_RS09215 (WP_277719149.1, 534 aa), P3962_RS13175 (WP_277719917.1, 335 aa)
- IlvE, Branched-chain amino acid aminotransferase (COG0115; EC 2.6.1.42): P3962_RS06930 (WP_277721566.1, 280 aa)
- AspB, Alanine aminotransferase (COG0436; EC 2.6.1.2): P3962_RS00780 (WP_277720423.1, 396 aa), P3962_RS04030 (WP_277721026.1, 398 aa)
Not found in this genome: IlvB (COG0028), IlvH (COG0440), IlvC (COG0059), LeuC (COG0065), LeuD (COG0066), TyrB (COG1448)
